Lipid IV(A) biosynthesis in Segetibacter aerophilus

Class: Glycolipid biosynthesis. Proteins placed by automatic annotation (unreviewed entries).

Sub-pathway: lipid IV(A) from (3R)-3-hydroxytetradecanoyl-[acyl-carrier-protein] and UDP-N-acetyl-alpha-D-glucosamine
Step 2 of 6: UDP-3-O-acyl-N-acetylglucosamine deacetylase (EC 3.5.1.108); 3-hydroxyacyl-[acyl-carrier-protein] dehydratase (EC 4.2.1.59). Genes: fabZ (SAE01_31220, A0A512BF80)
  a UDP-3-O-[(3R)-3-hydroxyacyl]-N-acetyl-alpha-D-glucosamine + H2O = a UDP-3-O-[(3R)-3-hydroxyacyl]-alpha-D-glucosamine + acetate [RHEA:67816]
  a (3R)-hydroxyacyl-[ACP] = a (2E)-enoyl-[ACP] + H2O [RHEA:13097]
Step 6 of 6: tetraacyldisaccharide 4'-kinase (EC 2.7.1.130). Genes: lpxK (SAE01_09790, A0A512B977)
  a lipid A disaccharide + ATP = a lipid IVA + ADP + H(+) [RHEA:67840]
